Organism: Flavimobilis marinus. Proteins placed by automatic annotation (unreviewed entries).

Member: UDP-N-acetylglucosamine diphosphorylase (EC 2.7.7.23); glucosamine-1-phosphate N-acetyltransferase (EC 2.3.1.157). Genes: glmU (SAMN04488035_2687, A0A1I2I554)
  N-acetyl-alpha-D-glucosamine 1-phosphate + UTP + H(+) = UDP-N-acetyl-alpha-D-glucosamine + diphosphate [RHEA:13509]
  alpha-D-glucosamine 1-phosphate + acetyl-CoA = N-acetyl-alpha-D-glucosamine 1-phosphate + CoA + H(+) [RHEA:13725]

Pathway: LPS lipid A biosynthesis (bacterial outer membrane biogenesis) in Flavimobilis marinus.
